L-lysine degradation via saccharopine pathway in Rhodopirellula maiorica SM1

Class: Amino-acid degradation. Proteins placed by automatic annotation (unreviewed entries).

Sub-pathway: glutaryl-CoA from L-lysine
Step 6 of 6: dihydrolipoyllysine-residue succinyltransferase (EC 2.3.1.61). Genes: RMSM_00712 (M5RT52)
  N(6)-[(R)-dihydrolipoyl]-L-lysyl-[protein] + succinyl-CoA = N(6)-[(R)-S(8)-succinyldihydrolipoyl]-L-lysyl-[protein] + CoA [RHEA:15213]
